One subsystem of EMBL GEMs Rhizobium arenae MIM27, a genome-scale metabolic model of Rhizobium arenae MIM27: 13 reactions and 17 genes.
The model file names no subsystems; reactions are grouped by the subsystem or pathway that their identifiers have in BiGG, VMH, KEGG or MetaCyc, so a group may be only a fragment of its pathway.

- L-Aspartate + ATP <-> 4-Phospho-L-aspartate + ADP in the cytosol. Aspartate kinase (EC 2.7.2.4), encoded by WP_075291510.1.
- L-Aspartate 4-semialdehyde + NADP+ + Phosphate <-> 4-Phospho-L-aspartate + H+ + NADPH in the cytosol. Aspartate-semialdehyde dehydrogenase (EC 1.2.1.11), encoded by WP_075291859.1.
- L-Allo-threonine + NADP+ <-> L-2-Amino-3-oxobutanoate + H+ + NADPH in the cytosol. L-allo-threonine dehydrogenase (EC 1.1.1.381), encoded by WP_075292923.1.
- L-Homoserine + NADP+ <-> L-Aspartate 4-semialdehyde + H+ + NADPH in the cytosol. Homoserine dehydrogenase (NADPH) (EC 1.1.1.3), encoded by WP_075289013.1.
- L-Aspartate 4-semialdehyde + Pyruvate -> 2,3-Dihydrodipicolinate + H+ + 2 H2O in the cytosol. Dihydrodipicolinate synthase, encoded by WP_075290241.1 or WP_083637361.1.
- 2,3-Dihydrodipicolinate + H+ + NADPH -> NADP+ + 2,3,4,5-Tetrahydrodipicolinate in the cytosol. Dihydrodipicolinate reductase (NADPH) (EC 1.3.1.26), encoded by WP_075290645.1.
- H2O + Succinyl-CoA + 2,3,4,5-Tetrahydrodipicolinate -> CoA + N-Succinyl-2-L-amino-6-oxoheptanedioate in the cytosol. Tetrahydrodipicolinate succinylase (EC 2.3.1.117), encoded by WP_075291015.1 or WP_083637525.1.
- 2-Oxoglutarate + N-Succinyl-LL-2,6-diaminoheptanedioate <-> L-Glutamate + N-Succinyl-2-L-amino-6-oxoheptanedioate in the cytosol. Succinyldiaminopimelate transaminase (EC 2.6.1.17), encoded by WP_075289297.1 or WP_075291063.1.
- ATP + L-Homoserine -> ADP + H+ + O-Phospho-L-homoserine in the cytosol. Homoserine kinase (EC 2.7.1.39), encoded by WP_075290056.1.
- H2O + O-Phospho-L-homoserine -> Phosphate + L-Threonine in the cytosol. Threonine synthase (EC 4.2.3.1), encoded by WP_075290066.1.
- H2O + N-Succinyl-LL-2,6-diaminoheptanedioate -> LL-2,6-Diaminoheptanedioate + Succinate in the cytosol. Succinyl-diaminopimelate desuccinylase (EC 3.5.1.18), encoded by WP_075291013.1 or WP_075291139.1.
- LL-2,6-Diaminoheptanedioate <-> Meso-2,6-Diaminoheptanedioate in the cytosol. Diaminopimelate epimerase (EC 5.1.1.7), encoded by WP_075291787.1.
- Meso-2,6-Diaminoheptanedioate + H+ -> CO2 + L-Lysine in the cytosol. Diaminopimelate decarboxylase (EC 4.1.1.20), encoded by WP_075291456.1.

Subsystem: Threonine and Lysine Metabolism